Coenzyme A biosynthesis in Cecembia lonarensis LW9

Class: Cofactor biosynthesis. Proteins placed by automatic annotation (unreviewed entries).

Sub-pathway: CoA from (R)-pantothenate
Step 1 of 5: pantothenate kinase (EC 2.7.1.33). Genes: coaX_2 (B879_03830, K1L649), coaX_1 (B879_03471, K1LUU0)
  (R)-pantothenate + ATP = (R)-4'-phosphopantothenate + ADP + H(+) [RHEA:16373]
Step 3 of 5: phosphopantothenoylcysteine decarboxylase (EC 4.1.1.36); phosphopantothenate--cysteine ligase (CTP) (EC 6.3.2.5). Genes: coaBC (B879_01468, K1L0I6)
  N-[(R)-4-phosphopantothenoyl]-L-cysteine + H(+) = (R)-4'-phosphopantetheine + CO2 [RHEA:16793]
  (R)-4'-phosphopantothenate + L-cysteine + CTP = N-[(R)-4-phosphopantothenoyl]-L-cysteine + CMP + diphosphate + H(+) [RHEA:19397]
Step 4 of 5: pantetheine-phosphate adenylyltransferase (EC 2.7.7.3). Genes: coaD (B879_03726, K1KU09)
  (R)-4'-phosphopantetheine + ATP + H(+) = 3'-dephospho-CoA + diphosphate [RHEA:19801]
Step 5 of 5: dephospho-CoA kinase (EC 2.7.1.24). Genes: coaE (B879_00769, K1L728)
  3'-dephospho-CoA + ATP = ADP + CoA + H(+) [RHEA:18245]
